# Thiamine metabolism - Winogradskyella sp. PG-2
KEGG pathway win00730
Organism: Winogradskyella sp. PG-2 (Prokaryotes > Bacteria > Bacteroidota > Winogradskyella)
Genes are placed on KEGG's reference pathway by orthology. The organism may not use every step.
Class: Metabolism > Metabolism of cofactors and vitamins

[Reactions]
* Thiamin monophosphate => Thiamin diphosphate. ATP + Thiamin monophosphate <=> ADP + Thiamin diphosphate (R00617, EC 2.7.4.16). Catalysed by thiamine-monophosphate kinase: WPG_1183.
* Glycine => Iminoglycine. Glycine + Oxygen <=> Iminoglycine + Hydrogen peroxide (R07463, EC 1.4.3.19). Catalysed by glycine oxidase: WPG_2112.
* Thiamin monophosphate => Thiamine. Thiamin monophosphate + H2O <=> Thiamine + Orthophosphate (R02135, EC 3.1.3.100). Catalysed by ribosome biogenesis GTPase / thiamine phosphate phosphatase: WPG_0715.
* Thiamin diphosphate => Thiamin monophosphate. Thiamin diphosphate + H2O <=> Thiamin monophosphate + Orthophosphate (R00615, EC 3.6.1.-). Catalysed by ribosome biogenesis GTPase / thiamine phosphate phosphatase: WPG_0715.
* Thiamin diphosphate => Thiamin triphosphate. Thiamin diphosphate + ADP <=> Thiamin triphosphate + AMP (R11319, EC 2.7.4.3). Catalysed by adenylate kinase: WPG_0363, WPG_0581.
* D-Glyceraldehyde 3-phosphate + Pyruvate => 1-Deoxy-D-xylulose 5-phosphate. Pyruvate + D-Glyceraldehyde 3-phosphate <=> 1-Deoxy-D-xylulose 5-phosphate + CO2 (R05636, EC 2.2.1.7). Catalysed by 1-deoxy-D-xylulose-5-phosphate synthase: WPG_1011.
* [Enzyme]-cysteine + L-Cysteine => [Enzyme]-S-sulfanylcysteine. [Enzyme]-cysteine + L-Cysteine <=> [Enzyme]-S-sulfanylcysteine + L-Alanine (R07460, EC 2.8.1.7). Catalysed by cysteine desulfurase: WPG_2876.
